Citrate cycle (TCA cycle) - Pectobacterium polonicum
KEGG pathway ppoo00020
Organism: Pectobacterium polonicum (Prokaryotes > Bacteria > Enterobacteria > Pectobacterium)
Derived from the reference map by orthology, which does not show that the pathway is active here.
Only part of this genome's gene assignments is listed here.
Class: Metabolism > Carbohydrate metabolism

[Citrate cycle (TCA cycle, Krebs cycle) (module M00009, complete in this genome)]
1) Acetyl-CoA + Oxaloacetate <=> Citrate. Citrate + CoA <=> Acetyl-CoA + H2O + Oxaloacetate (R00351, EC 2.3.3.1). Catalysed by citrate synthase: LW347_06785, LW347_19890.
2) Citrate <=> Isocitrate. Citrate <=> cis-Aconitate + H2O (R01325, EC 4.2.1.3). Catalysed by aconitate hydratase: acnA (LW347_11995); aconitate hydratase 2 / 2-methylisocitrate dehydratase: acnB (LW347_18065). Then: Isocitrate <=> cis-Aconitate + H2O (R01900, EC 4.2.1.3). Catalysed by aconitate hydratase: acnA; aconitate hydratase 2 / 2-methylisocitrate dehydratase: acnB. Alternatively: Citrate <=> Isocitrate (R01324, EC 4.2.1.3). Catalysed by aconitate hydratase: acnA; aconitate hydratase 2 / 2-methylisocitrate dehydratase: acnB.
3) Isocitrate => 2-Oxoglutarate. Isocitrate + NADP+ <=> Oxalosuccinate + NADPH + H+ (R01899, EC 1.1.1.42). Catalysed by isocitrate dehydrogenase: icd (LW347_09795). Then: Oxalosuccinate <=> 2-Oxoglutarate + CO2 (R00268, EC 1.1.1.42). Catalysed by isocitrate dehydrogenase: icd. Alternatively: Isocitrate + NADP+ <=> 2-Oxoglutarate + CO2 + NADPH + H+ (R00267, EC 1.1.1.42). Catalysed by isocitrate dehydrogenase: icd.
4) 2-Oxoglutarate + Enzyme N6-(lipoyl)lysine => [Dihydrolipoyllysine-residue succinyltransferase] S-succinyldihydrolipoyllysine. 2-Oxoglutarate + Thiamin diphosphate <=> 3-Carboxy-1-hydroxypropyl-ThPP + CO2 (R00621, EC 1.2.4.2). Catalysed by 2-oxoglutarate dehydrogenase E1 component: sucA (LW347_06810). Then: 3-Carboxy-1-hydroxypropyl-ThPP + Enzyme N6-(lipoyl)lysine <=> [Dihydrolipoyllysine-residue succinyltransferase] S-succinyldihydrolipoyllysine + Thiamin diphosphate (R03316, EC 1.2.4.2). Catalysed by 2-oxoglutarate dehydrogenase E1 component: sucA. Alternatively: 2-Oxoglutarate + Enzyme N6-(lipoyl)lysine <=> [Dihydrolipoyllysine-residue succinyltransferase] S-succinyldihydrolipoyllysine + CO2 (R01700, EC 1.2.4.2). Catalysed by 2-oxoglutarate dehydrogenase E1 component: sucA.
5) [Dihydrolipoyllysine-residue succinyltransferase] S-succinyldihydrolipoyllysine <=> Succinyl-CoA + Enzyme N6-(dihydrolipoyl)lysine. Succinyl-CoA + Enzyme N6-(dihydrolipoyl)lysine <=> CoA + [Dihydrolipoyllysine-residue succinyltransferase] S-succinyldihydrolipoyllysine (R02570, EC 2.3.1.61). Catalysed by 2-oxoglutarate dehydrogenase E2 component (dihydrolipoamide succinyltransferase): odhB (LW347_06815).
6) Enzyme N6-(dihydrolipoyl)lysine <=> Enzyme N6-(lipoyl)lysine. Enzyme N6-(dihydrolipoyl)lysine + NAD+ <=> Enzyme N6-(lipoyl)lysine + NADH + H+ (R07618, EC 1.8.1.4). Catalysed by dihydrolipoyl dehydrogenase: lpdA (LW347_18110).
7) Succinyl-CoA <=> Succinate. ATP + Succinate + CoA <=> ADP + Orthophosphate + Succinyl-CoA (R00405, EC 6.2.1.5). Catalysed by succinyl-CoA synthetase alpha subunit: sucD (LW347_06825); succinyl-CoA synthetase beta subunit: sucC (LW347_06820).
8) Succinate <=> Fumarate. Quinone + Succinate <=> Hydroquinone + Fumarate (R02164, EC 1.3.5.1). Catalysed by succinate dehydrogenase flavoprotein subunit: sdhA (LW347_06800); succinate dehydrogenase cytochrome b subunit: sdhC (LW347_06790); succinate dehydrogenase membrane anchor subunit: sdhD (LW347_06795); succinate dehydrogenase flavoprotein subunit: frdA (LW347_19085); succinate dehydrogenase iron-sulfur subunit: LW347_19090; succinate dehydrogenase subunit C: frdC (LW347_19095); succinate dehydrogenase subunit D: frdD (LW347_19100).
9) Fumarate <=> (S)-Malate. (S)-Malate <=> Fumarate + H2O (R01082, EC 4.2.1.2). Catalysed by fumarate hydratase, class I: LW347_04290; fumarate hydratase, class II: fumC (LW347_10655).
10) (S)-Malate => Oxaloacetate. (S)-Malate + NAD+ <=> Oxaloacetate + NADH + H+ (R00342, EC 1.1.1.37). Catalysed by malate dehydrogenase: mdh (LW347_03220). Alternatively: (S)-Malate + Quinone <=> Oxaloacetate + Hydroquinone (R00361, EC 1.1.5.4). Catalysed by malate dehydrogenase (quinone): mqo (LW347_14450).

[Pyruvate oxidation, pyruvate => acetyl-CoA (module M00307, complete in this genome)]
1) Pyruvate + Thiamin diphosphate => 2-(alpha-Hydroxyethyl)thiamine diphosphate. Pyruvate + Thiamin diphosphate <=> 2-(alpha-Hydroxyethyl)thiamine diphosphate + CO2 (R00014, EC 1.2.4.1). Catalysed by pyruvate dehydrogenase E1 component: aceE (LW347_18120).
2) 2-(alpha-Hydroxyethyl)thiamine diphosphate + Enzyme N6-(lipoyl)lysine <=> [Dihydrolipoyllysine-residue acetyltransferase] S-acetyldihydrolipoyllysine + Thiamin diphosphate (R03270, EC 1.2.4.1). Catalysed by pyruvate dehydrogenase E1 component: aceE.
3) [Dihydrolipoyllysine-residue acetyltransferase] S-acetyldihydrolipoyllysine <=> Acetyl-CoA + Enzyme N6-(dihydrolipoyl)lysine. Acetyl-CoA + Enzyme N6-(dihydrolipoyl)lysine <=> CoA + [Dihydrolipoyllysine-residue acetyltransferase] S-acetyldihydrolipoyllysine (R02569, EC 2.3.1.12). Catalysed by pyruvate dehydrogenase E2 component (dihydrolipoyllysine-residue acetyltransferase): aceF (LW347_18115).
- Alternative to steps 1-3: Pyruvate => Acetyl-CoA. Pyruvate + CoA + NAD+ <=> Acetyl-CoA + CO2 + NADH + H+ (R00209, EC 1.2.1.104). Catalysed by pyruvate dehydrogenase E1 component: aceE; dihydrolipoyl dehydrogenase: lpdA; pyruvate dehydrogenase E2 component (dihydrolipoyllysine-residue acetyltransferase): aceF. Alternatively: 2 Reduced ferredoxin + Acetyl-CoA + CO2 + 2 H+ <=> 2 Oxidized ferredoxin + Pyruvate + CoA (R01196, EC 1.2.7.1). Catalysed by pyruvate-ferredoxin/flavodoxin oxidoreductase: nifJ (LW347_03870). Alternatively: Pyruvate + CoA + Oxidized flavodoxin <=> Acetyl-CoA + CO2 + Reduced flavodoxin (R10866, EC 1.2.8.1). Catalysed by pyruvate-ferredoxin/flavodoxin oxidoreductase: nifJ.
4) Enzyme N6-(dihydrolipoyl)lysine <=> Enzyme N6-(lipoyl)lysine. Reaction R07618 (lpdA), as in step 6 of module M00009.

[Further reactions]
- Oxaloacetate => Phosphoenolpyruvate. ATP + Oxaloacetate <=> ADP + Phosphoenolpyruvate + CO2 (R00341, EC 4.1.1.49). Catalysed by phosphoenolpyruvate carboxykinase (ATP): pckA (LW347_19830).

[Modules complete in this genome]
- Citrate cycle, first carbon oxidation, oxaloacetate => 2-oxoglutarate (M00010)
- Citrate cycle, second carbon oxidation, 2-oxoglutarate => oxaloacetate (M00011)
- Gluconeogenesis, oxaloacetate => fructose-6P (M00003)
- Citrate cycle (TCA cycle, Krebs cycle) (M00009)
- Pyruvate oxidation, pyruvate => acetyl-CoA (M00307)
